RNA processing > messenger ribonucleoparticle (mRNP) export > mRNP remodeling > LOS4 helicase-regulatory factor (GLE1)
Fragaria vesca, MapMan bin assignment (PLAZA 5.0)

Identifier: 16.10.3.2
Parent bin: RNA processing > messenger ribonucleoparticle (mRNP) export > mRNP remodeling

Genes assigned to this bin (2):
- FvH4_4g25360
- FvH4_5g15750
